Organism: Tepidimonas alkaliphilus. Proteins placed by automatic annotation (unreviewed entries).

Member: lipid IVA 3-deoxy-D-manno-octulosonic acid transferase (EC 2.4.99.12). Genes: waaA (Talka_01811, A0A554W633)
  lipid IVA (E. coli) + CMP-3-deoxy-beta-D-manno-octulosonate = alpha-Kdo-(2->6)-lipid IVA (E. coli) + CMP + H(+) [RHEA:28066]

Pathway: LPS core biosynthesis (bacterial outer membrane biogenesis) in Tepidimonas alkaliphilus.
